CTP biosynthesis via de novo pathway in Knoellia sinensis KCTC 19936

Class: Pyrimidine metabolism. Proteins placed by automatic annotation (unreviewed entries).

Sub-pathway: UDP from UMP (UMPK route)
Step 1 of 1: UMP kinase (EC 2.7.4.22). Genes: pyrH (N802_19245, A0A0A0J8D9)
  UMP + ATP = UDP + ADP [RHEA:24400]

Sub-pathway: CTP from UDP
Step 2 of 2: CTP synthase (glutamine hydrolyzing) (EC 6.3.4.2). Genes: pyrG (N802_16710, A0A0A0JA51)
  UTP + L-glutamine + ATP + H2O = CTP + L-glutamate + ADP + phosphate + 2 H(+) [RHEA:26426]
  UTP + NH4(+) + ATP = CTP + ADP + phosphate + 2 H(+) [RHEA:16597]
  L-glutamine + H2O = L-glutamate + NH4(+) [RHEA:15889]
